Protein glycosylation in Mycosarcoma maydis

Class: Protein modification. Proteins placed by automatic annotation (unreviewed entries).

Member: UDP-N-acetylglucosamine--dolichyl-phosphate N-acetylglucosaminephosphotransferase (EC 2.7.8.15). Genes: UMAG_10484 (A0A0D1E029)
  a di-trans,poly-cis-dolichyl phosphate + UDP-N-acetyl-alpha-D-glucosamine = an N-acetyl-alpha-D-glucosaminyl-diphospho-di-trans,poly-cis-dolichol + UMP [RHEA:13289]
Member: dolichyldiphosphatase (EC 3.6.1.43). Genes: UMAG_04117 (A0A0D1DYN9)
  a di-trans,poly-cis-dolichyl diphosphate + H2O = a di-trans,poly-cis-dolichyl phosphate + phosphate + H(+) [RHEA:14385]
Member: dolichyl-phosphate-mannose--protein mannosyltransferase (EC 2.4.1.109). Genes: UMAG_05433 (A0A0D1DPS4), UMAG_10749 (A0A0D1DVD8)
  a di-trans,poly-cis-dolichyl beta-D-mannosyl phosphate + L-seryl-[protein] = 3-O-(alpha-D-mannosyl)-L-seryl-[protein] + a di-trans,poly-cis-dolichyl phosphate + H(+) [RHEA:17377]
  a di-trans,poly-cis-dolichyl beta-D-mannosyl phosphate + L-threonyl-[protein] = 3-O-(alpha-D-mannosyl)-L-threonyl-[protein] + a di-trans,poly-cis-dolichyl phosphate + H(+) [RHEA:53396]
Member: dolichyl-diphosphooligosaccharide--protein glycotransferase (EC 2.4.99.18). Genes: UMAG_05293 (A0A0D1CH39)
  a di-trans,poly-cis-dolichyl diphosphooligosaccharide + L-asparaginyl-[protein] = N(4)-(oligosaccharide-(1->4)-N-acetyl-beta-D-glucosaminyl-(1->4)-N-acetyl-beta-D-glucosaminyl)-L-asparaginyl-[protein] + a di-trans,poly-cis-dolichyl diphosphate + H(+) [RHEA:22980]
Member: GDP-Man:Man1GlcNAc2-PP-dolichol alpha-1,3-mannosyltransferase (EC 2.4.1.132); GDP-Man:Man2GlcNAc2-PP-dolichol alpha-1,6-mannosyltransferase (EC 2.4.1.257). Genes: UMAG_02653 (A0A0D1C6U7)
  a beta-D-Man-(1->4)-beta-D-GlcNAc-(1->4)-alpha-D-GlcNAc-diphospho-di-trans,poly-cis-dolichol + GDP-alpha-D-mannose = an alpha-D-Man-(1->3)-beta-D-Man-(1->4)-beta-D-GlcNAc-(1->4)-alpha-D-GlcNAc-diphospho-di-trans,poly-cis-dolichol + GDP + H(+) [RHEA:29515]
  an alpha-D-Man-(1->3)-beta-D-Man-(1->4)-beta-D-GlcNAc-(1->4)-alpha-D-GlcNAc-diphospho-di-trans,poly-cis-dolichol + GDP-alpha-D-mannose = an alpha-D-Man-(1->3)-[alpha-D-Man-(1->6)]-beta-D-Man-(1->4)-beta-D-GlcNAc-(1->4)-alpha-D-GlcNAc-diphospho-di-trans,poly-cis-dolichol + GDP + H(+) [RHEA:29519]
Member: dolichyl-P-Man:Man5GlcNAc2-PP-dolichol alpha-1,3-mannosyltransferase (EC 2.4.1.258). Genes: UMAG_06205 (A0A0D1DTA4)
  an alpha-D-Man-(1->2)-alpha-D-Man-(1->2)-alpha-D-Man-(1->3)-[alpha-D-Man-(1->6)]-beta-D-Man-(1->4)-beta-D-GlcNAc-(1->4)-alpha-D-GlcNAc-diphospho-di-trans,poly-cis-dolichol + a di-trans,poly-cis-dolichyl beta-D-mannosyl phosphate = an alpha-D-Man-(1->2)-alpha-D-Man-(1->2)-alpha-D-Man-(1->3)-[alpha-D-Man-(1->3)-alpha-D-Man-(1->6)]-beta-D-Man-(1->4)-beta-D-GlcNAc-(1->4)-alpha-D-GlcNAc-diphospho-di-trans,poly-cis-dolichol + a di-trans,poly-cis-dolichyl phosphate + H(+) [RHEA:29527]
Member: dolichyl-P-Man:Man7GlcNAc2-PP-dolichol alpha-1,6-mannosyltransferase (EC 2.4.1.260). Genes: UMAG_11341 (A0A0D1CFY9)
  an alpha-D-Man-(1->2)-alpha-D-Man-(1->2)-alpha-D-Man-(1->3)-[alpha-D-Man-(1->2)-alpha-D-Man-(1->3)-alpha-D-Man-(1->6)]-beta-D-Man-(1->4)-beta-D-GlcNAc-(1->4)-alpha-D-GlcNAc-diphospho-di-trans,poly-cis-dolichol + a di-trans,poly-cis-dolichyl beta-D-mannosyl phosphate = an alpha-D-Man-(1->2)-alpha-D-Man-(1->2)-alpha-D-Man-(1->3)-[alpha-D-Man-(1->2)-alpha-D-Man-(1->3)-[alpha-D-Man-(1->6)]-alpha-D-Man-(1->6)]-beta-D-Man-(1->4)-beta-D-GlcNAc-(1->4)-alpha-D-GlcNAc-diphospho-di-trans,poly-cis-dolichol + a di-trans,poly-cis-dolichyl phosphate + H(+) [RHEA:29535]
Member: dolichyl-P-Glc:Glc1Man9GlcNAc2-PP-dolichol alpha-1,3-glucosyltransferase (EC 2.4.1.265). Genes: UMAG_00605 (A0A0D1CGW1)
  an alpha-D-Glc-(1->3)-alpha-D-Man-(1->2)-alpha-D-Man-(1->2)-alpha-D-Man-(1->3)-[alpha-D-Man-(1->2)-alpha-D-Man-(1->3)-[alpha-D-Man-(1->2)-alpha-D-Man-(1->6)]-alpha-D-Man-(1->6)]-beta-D-Man-(1->4)-beta-D-GlcNAc-(1->4)-alpha-D-GlcNAc-diphospho-di-trans,poly-cis-dolichol + a di-trans,poly-cis-dolichyl beta-D-glucosyl phosphate = an alpha-D-Glc-(1->3)-alpha-D-Glc-(1->3)-alpha-D-Man-(1->2)-alpha-D-Man-(1->2)-alpha-D-Man-(1->3)-[alpha-D-Man-(1->2)-alpha-D-Man-(1->3)-[alpha-D-Man-(1->2)-alpha-D-Man-(1->6)]-alpha-D-Man-(1->6)]-beta-D-Man-(1->4)-beta-D-GlcNAc-(1->4)-alpha-D-GlcNAc-diphospho-di-trans,poly-cis-dolichol + a di-trans,poly-cis-dolichyl phosphate + H(+) [RHEA:31307]
Member: ditrans,polycis-polyprenyl diphosphate synthase [(2E,6E)-farnesyl diphosphate specific] (EC 2.5.1.87). Genes: UMAG_04720 (A0A0D1DQG5)
  n isopentenyl diphosphate + (2E,6E)-farnesyl diphosphate = a di-trans,poly-cis-polyprenyl diphosphate + n diphosphate [RHEA:53008]
Member: dolichyl-phosphate-mannose--protein mannosyltransferase (EC 2.4.1.109). Genes: UMAG_11220 (A0A0D1CFI0)
  a di-trans,poly-cis-dolichyl beta-D-mannosyl phosphate + L-threonyl-[protein] = 3-O-(alpha-D-mannosyl)-L-threonyl-[protein] + a di-trans,poly-cis-dolichyl phosphate + H(+) [RHEA:53396]
  a di-trans,poly-cis-dolichyl beta-D-mannosyl phosphate + L-seryl-[protein] = 3-O-(alpha-D-mannosyl)-L-seryl-[protein] + a di-trans,poly-cis-dolichyl phosphate + H(+) [RHEA:17377]
Other members. Genes: UMAG_10740 (A0A0D1BYI8), UMAG_05769 (A0A0D1BYW9), UMAG_04994 (A0A0D1BZK0), UMAG_01512 (A0A0D1CAH9), UMAG_06088 (A0A0D1CG77), UMAG_02519 (A0A0D1CRE5), UMAG_10649 (A0A0D1E255), UMAG_10259 (A0A0D1E4S5)
